Pentose phosphate pathway in Mucilaginibacter pineti 47C3B
Subsystem of EMBL GEMs Mucilaginibacter pineti 47C3B, a genome-scale metabolic model of Mucilaginibacter pineti 47C3B. It holds 11 reactions and 16 genes.
The model file names no subsystems; reactions are grouped by the subsystem or pathway that their identifiers have in BiGG, VMH, KEGG or MetaCyc, so a group may be only a fragment of its pathway.

- 2-Dehydro-3-deoxy-D-gluconate 6-phosphate → Glyceraldehyde 3-phosphate + Pyruvate in the cytosol. 2-dehydro-3-deoxy-phosphogluconate aldolase (EC 4.1.2.55), encoded by WP_091143267.1.
- Glyceraldehyde 3-phosphate + Sedoheptulose 7-phosphate ⇌ D-Erythrose 4-phosphate + D-Fructose 6-phosphate in the cytosol. Transaldolase (EC 2.2.1.2), encoded by WP_091150317.1.
- Sedoheptulose 1,7-bisphosphate ⇌ Dihydroxyacetone phosphate + D-Erythrose 4-phosphate in the cytosol. Sedoheptulose 1,7-bisphosphate D-glyceraldehyde-3-phosphate-lyase (EC 4.1.2.13), encoded by WP_091142476.1.
- D-Erythrose 4-phosphate + D-Xylulose 5-phosphate ⇌ D-Fructose 6-phosphate + Glyceraldehyde 3-phosphate in the cytosol. Transketolase (EC 2.2.1.1), encoded by WP_091150314.1 or (WP_091145603.1 and WP_091145607.1) or (WP_091152633.1 and WP_091152701.1).
- Alpha-D-Ribose 5-phosphate + D-Xylulose 5-phosphate ⇌ Glyceraldehyde 3-phosphate + Sedoheptulose 7-phosphate in the cytosol. Transketolase (EC 2.2.1.1), encoded by WP_091150314.1 or (WP_091145603.1 and WP_091145607.1) or (WP_091152633.1 and WP_091152701.1).
- ATP + Sedoheptulose 7-phosphate → ADP + H+ + Sedoheptulose 1,7-bisphosphate in the cytosol. Phosphofructokinase (s7p) (EC 2.7.1.11), encoded by WP_091151516.1.
- D-Glucose 6-phosphate + NADP+ ⇌ 6-phospho-D-glucono-1,5-lactone + H+ + NADPH in the cytosol. Glucose 6-phosphate dehydrogenase (EC 1.1.1.49), encoded by WP_091150323.1.
- 6-phospho-D-glucono-1,5-lactone + H2O → 6-Phospho-D-gluconate + H+ in the cytosol. 6-phosphogluconolactonase (EC 3.1.1.31), encoded by WP_091150325.1 or WP_091151752.1.
- 6-Phospho-D-gluconate + NADP+ → CO2 + NADPH + D-Ribulose 5-phosphate in the cytosol. Phosphogluconate dehydrogenase (EC 1.1.1.44), encoded by WP_091150321.1.
- D-Ribulose 5-phosphate ⇌ D-Xylulose 5-phosphate in the cytosol. Ribulose 5-phosphate 3-epimerase (EC 5.1.3.1), encoded by WP_091143583.1.
- Alpha-D-Ribose 5-phosphate ⇌ D-Ribulose 5-phosphate in the cytosol. Ribose-5-phosphate isomerase (EC 5.3.1.6), encoded by WP_091150316.1 or WP_091150427.1.

Genes: WP_091143267.1, WP_091142476.1, WP_091150323.1, WP_091150321.1, WP_091151516.1, WP_091150325.1, WP_091151752.1, WP_091143583.1, WP_091150316.1, WP_091150427.1, WP_091150317.1, WP_091150314.1, WP_091145603.1, WP_091145607.1, WP_091152633.1, WP_091152701.1